L-proline biosynthesis in candidate division MSBL1 archaeon SCGC-AAA259D18

Class: Amino-acid biosynthesis. Proteins placed by automatic annotation (unreviewed entries).

Sub-pathway: L-glutamate 5-semialdehyde from L-glutamate
Step 1 of 2: glutamate 5-kinase (EC 2.7.2.11). Genes: proB (AKJ63_01135, A0A133UBU8)
  L-glutamate + ATP = L-glutamyl 5-phosphate + ADP [RHEA:14877]
Step 2 of 2: glutamate-5-semialdehyde dehydrogenase (EC 1.2.1.41). Genes: proA (AKJ63_01125, A0A133UBW3)
  L-glutamate 5-semialdehyde + phosphate + NADP(+) = L-glutamyl 5-phosphate + NADPH + H(+) [RHEA:19541]
